A KEGG organism pathway
Organism: Stutzerimonas zhaodongensis (Prokaryotes > Bacteria > other Gammaproteobacteria > Stutzerimonas)
Derived from the reference map by orthology, which does not show that the pathway is active here.

[Reaction sequence 1]
(1) Palmitoyl-CoA => trans-Hexadec-2-enoyl-CoA. Palmitoyl-CoA + FAD <=> trans-Hexadec-2-enoyl-CoA + FADH2 (R01279, EC 1.3.8.7, 1.3.99.-). Catalysed by acyl-CoA dehydrogenase: KQ248_11565, KQ248_16600, KQ248_22245; acyl-CoA dehydrogenase: KQ248_17755.
(2) trans-Hexadec-2-enoyl-CoA <=> (S)-3-Hydroxyhexadecanoyl-CoA. (S)-3-Hydroxyhexadecanoyl-CoA <=> trans-Hexadec-2-enoyl-CoA + H2O (R04738, EC 4.2.1.17). Catalysed by enoyl-CoA hydratase: KQ248_22525; 3-hydroxyacyl-CoA dehydrogenase / enoyl-CoA hydratase / 3-hydroxybutyryl-CoA epimerase / enoyl-CoA isomerase: fadB (KQ248_18280).
(3) (S)-3-Hydroxyhexadecanoyl-CoA <=> 3-Oxopalmitoyl-CoA. (S)-3-Hydroxyhexadecanoyl-CoA + NAD+ <=> 3-Oxopalmitoyl-CoA + NADH + H+ (R04737, EC 1.1.1.35). Catalysed by 3-hydroxyacyl-CoA dehydrogenase / enoyl-CoA hydratase / 3-hydroxybutyryl-CoA epimerase / enoyl-CoA isomerase: fadB; 3-hydroxyacyl-CoA dehydrogenase: KQ248_05025.
(4) 3-Oxopalmitoyl-CoA <=> Tetradecanoyl-CoA + Acetyl-CoA. Tetradecanoyl-CoA + Acetyl-CoA <=> CoA + 3-Oxopalmitoyl-CoA (R03991, EC 2.3.1.16). Catalysed by acetyl-CoA acyltransferase: KQ248_17820, fadA (KQ248_18275).
(5) Tetradecanoyl-CoA => trans-Tetradec-2-enoyl-CoA. Tetradecanoyl-CoA + FAD <=> trans-Tetradec-2-enoyl-CoA + FADH2 (R03990, EC 1.3.8.7, 1.3.99.-). Catalysed by acyl-CoA dehydrogenase: KQ248_11565, KQ248_16600, KQ248_22245; acyl-CoA dehydrogenase: KQ248_17755.
(6) trans-Tetradec-2-enoyl-CoA <=> (S)-3-Hydroxytetradecanoyl-CoA. (S)-3-Hydroxytetradecanoyl-CoA <=> trans-Tetradec-2-enoyl-CoA + H2O (R04740, EC 4.2.1.17). Catalysed by enoyl-CoA hydratase: KQ248_22525; 3-hydroxyacyl-CoA dehydrogenase / enoyl-CoA hydratase / 3-hydroxybutyryl-CoA epimerase / enoyl-CoA isomerase: fadB.
(7) (S)-3-Hydroxytetradecanoyl-CoA <=> 3-Oxotetradecanoyl-CoA. (S)-3-Hydroxytetradecanoyl-CoA + NAD+ <=> 3-Oxotetradecanoyl-CoA + NADH (R04739, EC 1.1.1.35). Catalysed by 3-hydroxyacyl-CoA dehydrogenase / enoyl-CoA hydratase / 3-hydroxybutyryl-CoA epimerase / enoyl-CoA isomerase: fadB; 3-hydroxyacyl-CoA dehydrogenase: KQ248_05025.
(8) 3-Oxotetradecanoyl-CoA <=> Lauroyl-CoA + Acetyl-CoA. Lauroyl-CoA + Acetyl-CoA <=> CoA + 3-Oxotetradecanoyl-CoA (R03858, EC 2.3.1.16). Catalysed by acetyl-CoA acyltransferase: KQ248_17820, fadA.
(9) Lauroyl-CoA => 2-trans-Dodecenoyl-CoA. Lauroyl-CoA + FAD <=> 2-trans-Dodecenoyl-CoA + FADH2 (R03857, EC 1.3.8.7, 1.3.99.-). Catalysed by acyl-CoA dehydrogenase: KQ248_11565, KQ248_16600, KQ248_22245; acyl-CoA dehydrogenase: KQ248_17755.
(10) 2-trans-Dodecenoyl-CoA <=> (S)-3-Hydroxydodecanoyl-CoA. (S)-3-Hydroxydodecanoyl-CoA <=> 2-trans-Dodecenoyl-CoA + H2O (R04170, EC 4.2.1.17). Catalysed by enoyl-CoA hydratase: KQ248_22525; 3-hydroxyacyl-CoA dehydrogenase / enoyl-CoA hydratase / 3-hydroxybutyryl-CoA epimerase / enoyl-CoA isomerase: fadB.
(11) (S)-3-Hydroxydodecanoyl-CoA <=> 3-Oxododecanoyl-CoA. (S)-3-Hydroxydodecanoyl-CoA + NAD+ <=> 3-Oxododecanoyl-CoA + NADH + H+ (R04741, EC 1.1.1.35). Catalysed by 3-hydroxyacyl-CoA dehydrogenase / enoyl-CoA hydratase / 3-hydroxybutyryl-CoA epimerase / enoyl-CoA isomerase: fadB; 3-hydroxyacyl-CoA dehydrogenase: KQ248_05025.
(12) 3-Oxododecanoyl-CoA <=> Decanoyl-CoA + Acetyl-CoA. Decanoyl-CoA + Acetyl-CoA <=> CoA + 3-Oxododecanoyl-CoA (R04742, EC 2.3.1.16). Catalysed by acetyl-CoA acyltransferase: KQ248_17820, fadA.
(13) Decanoyl-CoA => trans-Dec-2-enoyl-CoA. Decanoyl-CoA + FAD <=> trans-Dec-2-enoyl-CoA + FADH2 (R04754, EC 1.3.8.7, 1.3.99.-). Catalysed by acyl-CoA dehydrogenase: KQ248_11565, KQ248_16600, KQ248_22245; acyl-CoA dehydrogenase: KQ248_17755.
(14) trans-Dec-2-enoyl-CoA <=> (S)-Hydroxydecanoyl-CoA. (S)-Hydroxydecanoyl-CoA <=> trans-Dec-2-enoyl-CoA + H2O (R04744, EC 4.2.1.17). Catalysed by enoyl-CoA hydratase: KQ248_22525; 3-hydroxyacyl-CoA dehydrogenase / enoyl-CoA hydratase / 3-hydroxybutyryl-CoA epimerase / enoyl-CoA isomerase: fadB.
(15) (S)-Hydroxydecanoyl-CoA <=> 3-Oxodecanoyl-CoA. (S)-Hydroxydecanoyl-CoA + NAD+ <=> 3-Oxodecanoyl-CoA + NADH + H+ (R04743, EC 1.1.1.35). Catalysed by 3-hydroxyacyl-CoA dehydrogenase: KQ248_05025.
(16) 3-Oxodecanoyl-CoA <=> Octanoyl-CoA + Acetyl-CoA. Octanoyl-CoA + Acetyl-CoA <=> CoA + 3-Oxodecanoyl-CoA (R03778, EC 2.3.1.16). Catalysed by acetyl-CoA acyltransferase: KQ248_17820, fadA.
(17) Octanoyl-CoA => trans-Oct-2-enoyl-CoA. Octanoyl-CoA + FAD <=> trans-Oct-2-enoyl-CoA + FADH2 (R03777, EC 1.3.8.7, 1.3.99.-). Catalysed by acyl-CoA dehydrogenase: KQ248_11565, KQ248_16600, KQ248_22245; acyl-CoA dehydrogenase: KQ248_17755.
(18) trans-Oct-2-enoyl-CoA <=> (S)-3-Hydroxyoctanoyl-CoA. (S)-3-Hydroxyoctanoyl-CoA <=> trans-Oct-2-enoyl-CoA + H2O (R04746, EC 4.2.1.17). Catalysed by enoyl-CoA hydratase: KQ248_22525; 3-hydroxyacyl-CoA dehydrogenase / enoyl-CoA hydratase / 3-hydroxybutyryl-CoA epimerase / enoyl-CoA isomerase: fadB.
(19) (S)-3-Hydroxyoctanoyl-CoA <=> 3-Oxooctanoyl-CoA. (S)-3-Hydroxyoctanoyl-CoA + NAD+ <=> 3-Oxooctanoyl-CoA + NADH + H+ (R04745, EC 1.1.1.35). Catalysed by 3-hydroxyacyl-CoA dehydrogenase / enoyl-CoA hydratase / 3-hydroxybutyryl-CoA epimerase / enoyl-CoA isomerase: fadB; 3-hydroxyacyl-CoA dehydrogenase: KQ248_05025.
(20) 3-Oxooctanoyl-CoA <=> Hexanoyl-CoA + Acetyl-CoA. Hexanoyl-CoA + Acetyl-CoA <=> CoA + 3-Oxooctanoyl-CoA (R04747, EC 2.3.1.16). Catalysed by acetyl-CoA acyltransferase: KQ248_17820, fadA.
(21) Hexanoyl-CoA => trans-Hex-2-enoyl-CoA. Hexanoyl-CoA + FAD <=> trans-Hex-2-enoyl-CoA + FADH2 (R04751, EC 1.3.8.1, 1.3.8.7, 1.3.99.-). Catalysed by butyryl-CoA dehydrogenase: KQ248_15010; acyl-CoA dehydrogenase: KQ248_11565, KQ248_16600, KQ248_22245; acyl-CoA dehydrogenase: KQ248_17755.
(22) trans-Hex-2-enoyl-CoA <=> (S)-Hydroxyhexanoyl-CoA. (S)-Hydroxyhexanoyl-CoA <=> trans-Hex-2-enoyl-CoA + H2O (R04749, EC 4.2.1.17). Catalysed by enoyl-CoA hydratase: KQ248_22525; 3-hydroxyacyl-CoA dehydrogenase / enoyl-CoA hydratase / 3-hydroxybutyryl-CoA epimerase / enoyl-CoA isomerase: fadB.
(23) (S)-Hydroxyhexanoyl-CoA <=> 3-Oxohexanoyl-CoA. (S)-Hydroxyhexanoyl-CoA + NAD+ <=> 3-Oxohexanoyl-CoA + NADH + H+ (R04748, EC 1.1.1.35). Catalysed by 3-hydroxyacyl-CoA dehydrogenase / enoyl-CoA hydratase / 3-hydroxybutyryl-CoA epimerase / enoyl-CoA isomerase: fadB; 3-hydroxyacyl-CoA dehydrogenase: KQ248_05025.
(24) 3-Oxohexanoyl-CoA <=> Butanoyl-CoA + Acetyl-CoA. Acetyl-CoA + Butanoyl-CoA <=> CoA + 3-Oxohexanoyl-CoA (R01177, EC 2.3.1.16, 2.3.1.9). Catalysed by acetyl-CoA C-acetyltransferase: KQ248_14475, KQ248_14755, KQ248_15005, KQ248_21435; acetyl-CoA acyltransferase: KQ248_17820, fadA.
(25) Butanoyl-CoA => Crotonoyl-CoA. Butanoyl-CoA + FAD <=> FADH2 + Crotonoyl-CoA (R01175, EC 1.3.8.1, 1.3.8.7, 1.3.99.-). Catalysed by butyryl-CoA dehydrogenase: KQ248_15010; acyl-CoA dehydrogenase: KQ248_11565, KQ248_16600, KQ248_22245; acyl-CoA dehydrogenase: KQ248_17755.
(26) Crotonoyl-CoA <=> (S)-3-Hydroxybutanoyl-CoA. (S)-3-Hydroxybutanoyl-CoA <=> Crotonoyl-CoA + H2O (R03026, EC 4.2.1.17). Catalysed by enoyl-CoA hydratase: KQ248_22525; 3-hydroxyacyl-CoA dehydrogenase / enoyl-CoA hydratase / 3-hydroxybutyryl-CoA epimerase / enoyl-CoA isomerase: fadB.
(27) (S)-3-Hydroxybutanoyl-CoA <=> Acetoacetyl-CoA. (S)-3-Hydroxybutanoyl-CoA + NAD+ <=> Acetoacetyl-CoA + NADH + H+ (R01975, EC 1.1.1.35). Catalysed by 3-hydroxyacyl-CoA dehydrogenase / enoyl-CoA hydratase / 3-hydroxybutyryl-CoA epimerase / enoyl-CoA isomerase: fadB; 3-hydroxyacyl-CoA dehydrogenase: KQ248_05025.
(28) Acetoacetyl-CoA <=> Acetyl-CoA. 2 Acetyl-CoA <=> CoA + Acetoacetyl-CoA (R00238, EC 2.3.1.16, 2.3.1.9). Catalysed by acetyl-CoA C-acetyltransferase: KQ248_14475, KQ248_14755, KQ248_15005, KQ248_21435; acetyl-CoA acyltransferase: KQ248_17820, fadA.

[Further reactions]
Hexadecanoic acid <=> Palmitoyl-CoA. ATP + Hexadecanoic acid + CoA <=> AMP + Palmitoyl-CoA + Diphosphate (R01280, EC 6.2.1.3). Catalysed by long-chain-fatty-acid---CoA ligase: fadD2 (KQ248_10910), fadD1 (KQ248_10915).
(S)-3-Hydroxybutanoyl-CoA <=> (R)-3-Hydroxybutanoyl-CoA (R03276, EC 5.1.2.3). Catalysed by 3-hydroxyacyl-CoA dehydrogenase / enoyl-CoA hydratase / 3-hydroxybutyryl-CoA epimerase / enoyl-CoA isomerase: fadB.
Glutaryl-CoA => Crotonoyl-CoA. Glutaryl-CoA + FAD <=> FADH2 + Crotonoyl-CoA + CO2 (R02487, EC 1.3.8.6). Catalysed by glutaryl-CoA dehydrogenase: KQ248_01965.
cis,cis-3,6-Dodecadienoyl-CoA <=> trans,cis-Lauro-2,6-dienoyl-CoA (R04756, EC 5.3.3.8). Catalysed by 3-hydroxyacyl-CoA dehydrogenase / enoyl-CoA hydratase / 3-hydroxybutyryl-CoA epimerase / enoyl-CoA isomerase: fadB.
Primary alcohol <=> Aldehyde. Primary alcohol + NAD+ <=> Aldehyde + NADH + H+ (R00623, EC 1.1.1.1). Catalysed by S-(hydroxymethyl)glutathione dehydrogenase / alcohol dehydrogenase: KQ248_08210, KQ248_19610; alcohol dehydrogenase, propanol-preferring: adhP (KQ248_05760).
Oxidized rubredoxin => Reduced rubredoxin. 2 Reduced rubredoxin + NAD+ + H+ <=> 2 Oxidized rubredoxin + NADH (R02000, EC 1.18.1.1). Catalysed by rubredoxin---NAD+ reductase: KQ248_01995.

Name of this pathway: Fatty acid degradation - Stutzerimonas zhaodongensis
KEGG pathway pzd00071
Class: Metabolism > Lipid metabolism

[Modules complete in this genome]
beta-Oxidation, acyl-CoA synthesis (M00086)
beta-Oxidation (M00087)
